Organism: Thermosipho africanus TCF52B, genome GCF_000021285.1 (Thermotogota); 6 of 15 orthologous groups of one pathway present.

- NuoB, NADH:ubiquinone oxidoreductase 20 kD subunit (chain B) or related Fe-S oxidoreductase (COG0377; EC 7.1.1.2): THA_RS08500 (WP_012580348.1, 180 aa)
- NuoD, NADH:ubiquinone oxidoreductase 49 kD subunit (chain D) (COG0649; EC 7.1.1.2): THA_RS08490 (WP_004102511.1, 367 aa)
- NuoC, NADH:ubiquinone oxidoreductase 27 kD subunit (chain C) (COG0852; EC 7.1.1.2): THA_RS08495 (WP_012580347.1, 176 aa)
- NuoI, Formate hydrogenlyase subunit 6/NADH:ubiquinone oxidoreductase 23 kD subunit (chain I) (COG1143; EC 7.1.1.2): THA_RS01705 (WP_004103990.1, 73 aa), THA_RS08485 (WP_012580346.1, 616 aa)
- NuoF, NADH:ubiquinone oxidoreductase, NADH-binding 51 kD subunit (chain F) (COG1894; EC 7.1.1.2): THA_RS04015 (WP_012579794.1, 624 aa), THA_RS07830 (WP_004102229.1, 537 aa), THA_RS07840 (WP_012580274.1, 602 aa)
- NuoE, NADH:ubiquinone oxidoreductase 24 kD subunit (chain E) (COG1905; EC 7.1.1.2): THA_RS03995 (WP_258167446.1, 85 aa), THA_RS04010 (WP_004100354.1, 157 aa), THA_RS04020 (WP_012579795.1, 658 aa), THA_RS07835 (WP_004102231.1, 162 aa), THA_RS07855 (WP_012580275.1, 163 aa)
Not found in this genome: NuoK (COG0713), NuoA (COG0838), NuoJ (COG0839), NuoH (COG1005), NuoN (COG1007), NuoM (COG1008), NuoL (COG1009), NuoG (COG1034), NDUFA12 (COG3761)

Pathway or system: NADH dehydrogenase.
